Tryptophan metabolism in Amborella trichopoda

Organism: Amborella trichopoda. PlantSEED functional roles with their genes and reactions; genes were assigned by protein similarity to curated Arabidopsis enzymes.

Anthranilate synthase, amidotransferase component (EC 4.1.3.27)
  genes: evm_27.model.AmTr_v1.0_scaffold00126.32, evm_27.model.AmTr_v1.0_scaffold00024.9
  L-Glutamine + Chorismate => Pyruvate + L-Glutamate + H+ + Anthranilate
Anthranilate synthase, aminase component (EC 4.1.3.27)
  genes: evm_27.model.AmTr_v1.0_scaffold00029.378
  L-Glutamine + Chorismate => Pyruvate + L-Glutamate + H+ + Anthranilate
Anthranilate phosphoribosyltransferase (EC 2.4.2.18)
  genes: evm_27.model.AmTr_v1.0_scaffold00096.7
  Anthranilate + PRPP => PPi + N-5-phosphoribosyl-anthranilate
Phosphoribosylanthranilate isomerase (EC 5.3.1.24)
  genes: evm_27.model.AmTr_v1.0_scaffold00058.19
  N-5-phosphoribosyl-anthranilate <=> 1-(2-carboxyphenylamino)-1-deoxyribulose 5-phosphate
Indole-3-glycerol phosphate synthase (EC 4.1.1.48)
  genes: evm_27.model.AmTr_v1.0_scaffold00061.233
  H+ + 1-(2-carboxyphenylamino)-1-deoxyribulose 5-phosphate => H2O + CO2 + Indoleglycerol phosphate
Tryptophan synthase beta chain (EC 4.2.1.20)
  genes: evm_27.model.AmTr_v1.0_scaffold00062.19
  L-Serine + indol => H2O + L-Tryptophan

Class: Amino acids

MetaCyc pathways covered: L-tryptophan biosynthesis